Pathway: Biosynthesis of various plant secondary metabolites - Nonlabens ulvanivorans
KEGG pathway nul00999
Organism: Nonlabens ulvanivorans (Prokaryotes > Bacteria > Bacteroidota > Nonlabens)
Projected from a reference pathway through KEGG orthologs, so not all of it need apply to this organism.
Only part of this genome's gene assignments is listed here.
Class: Metabolism > Biosynthesis of other secondary metabolites

Reactions:
* L-Methionine => S-Adenosyl-L-methionine. Orthophosphate + Diphosphate + S-Adenosyl-L-methionine <=> ATP + L-Methionine + H2O (R00177, EC 2.5.1.6). Catalysed by S-adenosylmethionine synthetase: metK (R1T42_13630).
